A KEGG organism pathway
Organism: Nocardioides faecalis (Prokaryotes > Bacteria > Actinomycetota > Nocardioides)
The steps and any description are KEGG's general ones. This genome's genes are matched to them by orthology.

## Genes
  KG111_11545: undecaprenyl/decaprenyl-phosphate alpha-N-acetylglucosaminyl 1-phosphate transferase [K02851; EC 2.7.8.33, 2.7.8.35]

This pathway is O-Antigen repeat unit biosynthesis - Nocardioides faecalis.
KEGG pathway nfc00542
Class: Metabolism > Glycan biosynthesis and metabolism

O-antigen is a repetitive glycan polymer synthesized as the most variable part in the lipopolysaccharide (LPS) biosynthesis (map00541). Structural diversity of O-antigen repeat units results from genetic diversity as summarized here for completely sequenced Escherichia coli genomes, many of which are for pathogenic strains.
